Pathway: RNA polymerase - Lysobacter sp. TY2-98
KEGG pathway lyt03020
Organism: Lysobacter sp. TY2-98 (Prokaryotes > Bacteria > other Gammaproteobacteria > Lysobacter)
Genes are placed on KEGG's reference pathway by orthology. The organism may not use every step.
Class: Genetic Information Processing > Transcription

## Genes
  rpoB (DWG18_09865): DNA-directed RNA polymerase subunit beta [K03043; EC 2.7.7.6]
  rpoC (DWG18_09860): DNA-directed RNA polymerase subunit beta' [K03046; EC 2.7.7.6]
  DWG18_09710: DNA-directed RNA polymerase subunit alpha [K03040; EC 2.7.7.6]
  DWG18_01700: DNA-directed RNA polymerase subunit omega [K03060; EC 2.7.7.6]
